3-deoxy-D-manno-octulosonate biosynthesis in Methylosinus trichosporium OB3b

Class: Carbohydrate biosynthesis. Proteins placed by automatic annotation (unreviewed entries).

Sub-pathway: 3-deoxy-D-manno-octulosonate from D-ribulose 5-phosphate
Step 2 of 3: 3-deoxy-8-phosphooctulonate synthase (EC 2.5.1.55). Genes: kdsA (CQW49_11725, A0A2D2D5V7)
  D-arabinose 5-phosphate + phosphoenolpyruvate + H2O = 3-deoxy-alpha-D-manno-2-octulosonate-8-phosphate + phosphate [RHEA:14053]
